Protein translocation > peroxisome > importomer translocation system > receptor monoubiquitination system > membrane anchor component Pex22
Ceratophyllum demersum, MapMan bin assignment (PLAZA 5.0)

Identifier: 23.4.1.3.3
Parent bin: Protein translocation > peroxisome > importomer translocation system > receptor monoubiquitination system

Genes assigned to this bin (3):
- CDE04G1330
- CDE04G3419
- CDE07G1567
